Mismatch repair - Xenorhabdus taiwanensis
KEGG pathway xta03430
Organism: Xenorhabdus taiwanensis (Prokaryotes > Bacteria > Enterobacteria > Xenorhabdus)
Genes are placed on KEGG's reference pathway by orthology. The organism may not use every step.
Only part of this genome's gene assignments is listed here.
Class: Genetic Information Processing > Replication and repair

DNA mismatch repair (MMR) is a highly conserved biological pathway that plays a key role in maintaining genomic stability. MMR corrects DNA mismatches generated during DNA replication, thereby preventing mutations from becoming permanent in dividing cells. MMR also suppresses homologous recombination and was recently shown to play a role in DNA damage signaling. Defects in MMR are associated with genome-wide instability, predisposition to certain types of cancer including HNPCC, resistance to certain chemotherapeutic agents, and abnormalities in meiosis and sterility in mammalian systems. The Escherichia coli MMR pathway has been extensively studied and is well characterized. In E. coli, the mismatch-activated MutS-MutL-ATP complex licenses MutH to incise the nearest unmethylated GATC sequence. UvrD and an exonuclease generate a gap. This gap is filled by pol III and DNA ligase. The GATC sites are then methylated by Dam. Several human MMR proteins have been identified based on their homology to E. coli MMR proteins. These include human homologs of MutS and MutL. Although E. coli MutS and MutL proteins are homodimers, human MutS and MutL homologs are heterodimers. The role of hemimethylated dGATC sites as a signal for strand discrimination is not conserved from E. coli to human. Human MMR is presumed to be nick-directed in vivo, and is thought to discriminate daughter and template strands using a strand-specific nick.

Genes:
* dnaE (TCT1_30940): DNA polymerase III subunit alpha [K02337; EC 2.7.7.7]
* dnaN (TCT1_00020): DNA polymerase III subunit beta [K02338; EC 2.7.7.7]
* dnaQ (TCT1_07900): DNA polymerase III subunit epsilon [K02342; EC 2.7.7.7]
* ssb1_2 (TCT1_29890): single-strand DNA-binding protein [K03111]
* mutS (TCT1_29390): DNA mismatch repair protein MutS [K03555]
* mutH (TCT1_28780): DNA mismatch repair protein MutH [K03573]
* xseA (TCT1_21000): exodeoxyribonuclease VII large subunit [K03601; EC 3.1.11.6]
* recJ (TCT1_27960): single-stranded-DNA-specific exonuclease [K07462; EC 3.1.-.-]
